A KEGG organism pathway
Organism: Zingiber officinale (ginger) (Eukaryotes > Plants > Monocots > Ginger family)
Derived from the reference map by orthology, which does not show that the pathway is active here.

Genes
* 121969904: DNA polymerase lambda-like isoform X1 [K03512; EC 2.7.7.7, 4.2.99.-]
* 121975009: DNA polymerase lambda-like isoform X1 [K03512; EC 2.7.7.7, 4.2.99.-]
* 121999323: flap endonuclease 1-A-like [K04799; EC 3.1.-.-]
* 121999337: flap endonuclease 1-A-like [K04799; EC 3.1.-.-]
* 121999565: flap endonuclease 1-A-like [K04799; EC 3.1.-.-]
* 122000858: flap endonuclease 1-A-like [K04799; EC 3.1.-.-]
* 122004377: flap endonuclease 1-A-like [K04799; EC 3.1.-.-]
* 122022909: flap endonuclease 1-like isoform X1 [K04799; EC 3.1.-.-]
* 122022955: flap endonuclease 1-A-like isoform X1 [K04799; EC 3.1.-.-]
* 122023020: flap endonuclease 1-A-like [K04799; EC 3.1.-.-]
* 122031191: flap endonuclease 1-A-like [K04799; EC 3.1.-.-]
* 122033730: flap endonuclease 1-A-like [K04799; EC 3.1.-.-]
* 122048286: flap endonuclease 1-A-like [K04799; EC 3.1.-.-]
* 122050490: flap endonuclease 1-A-like [K04799; EC 3.1.-.-]
* 122053832: flap endonuclease 1-A-like [K04799; EC 3.1.-.-]
* 122054027: flap endonuclease 1 isoform X1 [K04799; EC 3.1.-.-]
* 122054099: flap endonuclease 1-A [K04799; EC 3.1.-.-]
* 122055139: flap endonuclease 1-A-like [K04799; EC 3.1.-.-]
* 122032271: DNA ligase 4-like isoform X1 [K10777; EC 6.5.1.1]
* 122034309: DNA ligase 4-like isoform X1 [K10777; EC 6.5.1.1]
* 121979377: ATP-dependent DNA helicase 2 subunit KU70-like [K10884]

This pathway is Non-homologous end-joining - Zingiber officinale (ginger).
KEGG pathway zof03450
Class: Genetic Information Processing > Replication and repair
